Path2Models BMID000000141329: Polyketide sugar unit biosynthesis
Organism: Nectria haematococca (strain 77-13-4 / ATCC MYA-4622 / FGSC 9596 / MPVI)
1 reaction and 2 genes.
The model assigns no subsystems; reactions are grouped by the KEGG pathway of their KEGG reaction, so a group may be only a fragment of its pathway. Arrows are two-way because the pipeline did not curate directions.

- H2O + dTDP-4-dehydro-6-deoxy-alpha-D-glucose <=> dTDP-alpha-D-glucose in the intracellular. dTDPglucose 4,6-hydro-lyase (EC 4.2.1.46), encoded by NECHADRAFT_45636 or NECHADRAFT_46681.